Pathway: Peptidoglycan biosynthesis - Micromonospora craniellae
KEGG pathway mcra00550
Organism: Micromonospora craniellae (Prokaryotes > Bacteria > Actinomycetota > Micromonospora)
Derived from the reference map by orthology, which does not show that the pathway is active here.
Class: Metabolism > Glycan biosynthesis and metabolism

Peptidoglycan is a macromolecule made of long aminosugar strands cross-linked by short peptides. It forms the cell wall in bacteria surrounding the cytoplasmic membrane. The glycan strands are typically comprised of repeating N-acetylglucosamine (GlcNAc) and N-acetylmuramic acid (MurNAc) disaccharides. Each MurNAc is linked to a peptide of three to five amino acid residues. Disaccharide subunits are first assembled on the cytoplasmic side of the bacterial membrane on a polyisoprenoid anchor (lipid I and II). Polymerization of disaccharide subunits by transglycosylases and cross-linking of glycan strands by transpeptidases occur on the other side of the membrane. Bacterial cell wall biosynthesis inhibitors form a major class of antibiotics.

Reactions:
- UDP-N-acetyl-alpha-D-glucosamine => UDP-N-acetyl-3-(1-carboxyvinyl)-D-glucosamine. Phosphoenolpyruvate + UDP-N-acetyl-alpha-D-glucosamine <=> UDP-N-acetyl-3-(1-carboxyvinyl)-D-glucosamine + Orthophosphate (R00660, EC 2.5.1.7). Catalysed by UDP-N-acetylglucosamine 1-carboxyvinyltransferase: murA (ID554_20805), murA (ID554_23435).
- UDP-N-acetyl-3-(1-carboxyvinyl)-D-glucosamine => UDP-N-acetylmuramate. UDP-N-acetylmuramate + NAD+ <=> UDP-N-acetyl-3-(1-carboxyvinyl)-D-glucosamine + NADH + H+ (R03191, EC 1.3.1.98). Catalysed by UDP-N-acetylmuramate dehydrogenase: ID554_18325.
- UDP-N-acetylmuramate => UDP-N-acetylmuramoyl-L-alanine. ATP + UDP-N-acetylmuramate + L-Alanine <=> ADP + Orthophosphate + UDP-N-acetylmuramoyl-L-alanine (R03193, EC 6.3.2.8). Catalysed by UDP-N-acetylmuramate--alanine ligase: murC (ID554_24035).
- UDP-N-acetylmuramoyl-L-alanyl-gamma-D-glutamyl-L-lysine + D-Alanyl-D-alanine => UDPMurNAc(oyl-L-Ala-D-gamma-Glu-L-Lys-D-Ala-D-Ala). ATP + UDP-N-acetylmuramoyl-L-alanyl-gamma-D-glutamyl-L-lysine + D-Alanyl-D-alanine <=> ADP + Orthophosphate + UDPMurNAc(oyl-L-Ala-D-gamma-Glu-L-Lys-D-Ala-D-Ala) (R04573, EC 6.3.2.10). Catalysed by UDP-N-acetylmuramoyl-tripeptide--D-alanyl-D-alanine ligase: ID554_24015.
- UDPMurNAc(oyl-L-Ala-D-gamma-Glu-L-Lys-D-Ala-D-Ala) + di-trans,poly-cis-Undecaprenyl phosphate => MurAc(oyl-L-Ala-D-gamma-Glu-L-Lys-D-Ala-D-Ala)-diphospho-undecaprenol. UDPMurNAc(oyl-L-Ala-D-gamma-Glu-L-Lys-D-Ala-D-Ala) + di-trans,poly-cis-Undecaprenyl phosphate <=> UMP + MurAc(oyl-L-Ala-D-gamma-Glu-L-Lys-D-Ala-D-Ala)-diphospho-undecaprenol (R05629, EC 2.7.8.13). Catalysed by phospho-N-acetylmuramoyl-pentapeptide-transferase: ID554_24020.
- MurAc(oyl-L-Ala-D-gamma-Glu-L-Lys-D-Ala-D-Ala)-diphospho-undecaprenol => Undecaprenyl-diphospho-N-acetylmuramoyl-(N-acetylglucosamine)-L-alanyl-gamma-D-glutamyl-L-lysyl-D-alanyl-D-alanine. MurAc(oyl-L-Ala-D-gamma-Glu-L-Lys-D-Ala-D-Ala)-diphospho-undecaprenol + UDP-N-acetyl-alpha-D-glucosamine <=> Undecaprenyl-diphospho-N-acetylmuramoyl-(N-acetylglucosamine)-L-alanyl-gamma-D-glutamyl-L-lysyl-D-alanyl-D-alanine + UDP (R05662, EC 2.4.1.227). Catalysed by UDP-N-acetylglucosamine--N-acetylmuramyl-(pentapeptide) pyrophosphoryl-undecaprenol N-acetylglucosamine transferase: murG (ID554_24030).
- Undecaprenyl-diphospho-N-acetylmuramoyl-(N-acetylglucosamine)-L-alanyl-gamma-D-glutamyl-L-lysyl-D-alanyl-D-alanine => Undecaprenyl-diphospho-N-acetylmuramoyl-(N-acetylglucosamine)-L-alanyl-D-isoglutaminyl-L-lysyl-D-alanyl-D-alanine. ATP + Undecaprenyl-diphospho-N-acetylmuramoyl-(N-acetylglucosamine)-L-alanyl-gamma-D-glutamyl-L-lysyl-D-alanyl-D-alanine + Ammonia <=> ADP + Orthophosphate + Undecaprenyl-diphospho-N-acetylmuramoyl-(N-acetylglucosamine)-L-alanyl-D-isoglutaminyl-L-lysyl-D-alanyl-D-alanine (R05030, EC 6.3.5.13). Catalysed by lipid II isoglutaminyl synthase (glutamine-hydrolysing): ID554_23980; lipid II isoglutaminyl synthase (glutamine-hydrolysing): ID554_23985.
- UDP-N-acetylmuramoyl-L-alanyl-D-glutamate => UDP-N-acetylmuramoyl-L-alanyl-gamma-D-glutamyl-meso-2,6-diaminopimelate. ATP + UDP-N-acetylmuramoyl-L-alanyl-D-glutamate + meso-2,6-Diaminoheptanedioate <=> ADP + Orthophosphate + UDP-N-acetylmuramoyl-L-alanyl-gamma-D-glutamyl-meso-2,6-diaminopimelate (R02788, EC 6.3.2.13). Catalysed by UDP-N-acetylmuramoyl-L-alanyl-D-glutamate--2,6-diaminopimelate ligase: ID554_24010.
- UDP-N-acetylmuramoyl-L-alanyl-gamma-D-glutamyl-meso-2,6-diaminopimelate + D-Alanyl-D-alanine => UDP-N-acetylmuramoyl-L-alanyl-D-glutamyl-6-carboxy-L-lysyl-D-alanyl-D-alanine. ATP + UDP-N-acetylmuramoyl-L-alanyl-gamma-D-glutamyl-meso-2,6-diaminopimelate + D-Alanyl-D-alanine <=> ADP + Orthophosphate + UDP-N-acetylmuramoyl-L-alanyl-D-glutamyl-6-carboxy-L-lysyl-D-alanyl-D-alanine (R04617, EC 6.3.2.10). Catalysed by UDP-N-acetylmuramoyl-tripeptide--D-alanyl-D-alanine ligase: ID554_24015.
- UDP-N-acetylmuramoyl-L-alanyl-D-glutamyl-6-carboxy-L-lysyl-D-alanyl-D-alanine + di-trans,poly-cis-Undecaprenyl phosphate => Undecaprenyl-diphospho-N-acetylmuramoyl-L-alanyl-D-glutamyl-meso-2,6-diaminopimeloyl-D-alanyl-D-alanine. UDP-N-acetylmuramoyl-L-alanyl-D-glutamyl-6-carboxy-L-lysyl-D-alanyl-D-alanine + di-trans,poly-cis-Undecaprenyl phosphate <=> UMP + Undecaprenyl-diphospho-N-acetylmuramoyl-L-alanyl-D-glutamyl-meso-2,6-diaminopimeloyl-D-alanyl-D-alanine (R05630, EC 2.7.8.13). Catalysed by phospho-N-acetylmuramoyl-pentapeptide-transferase: ID554_24020.
- Undecaprenyl-diphospho-N-acetylmuramoyl-L-alanyl-D-glutamyl-meso-2,6-diaminopimeloyl-D-alanyl-D-alanine => Undecaprenyl-diphospho-N-acetylmuramoyl-(N-acetylglucosamine)-L-alanyl-D-glutamyl-meso-2,6-diaminopimeloyl-D-alanyl-D-alanine. Undecaprenyl-diphospho-N-acetylmuramoyl-L-alanyl-D-glutamyl-meso-2,6-diaminopimeloyl-D-alanyl-D-alanine + UDP-N-acetyl-alpha-D-glucosamine <=> Undecaprenyl-diphospho-N-acetylmuramoyl-(N-acetylglucosamine)-L-alanyl-D-glutamyl-meso-2,6-diaminopimeloyl-D-alanyl-D-alanine + UDP (R05032, EC 2.4.1.227). Catalysed by UDP-N-acetylglucosamine--N-acetylmuramyl-(pentapeptide) pyrophosphoryl-undecaprenol N-acetylglucosamine transferase: murG.
- UDP-N-acetylmuramoyl-L-alanine => UDP-N-acetyl-alpha-D-muramoyl-L-alanyl-L-glutamate. ATP + UDP-N-acetylmuramoyl-L-alanine + L-Glutamate <=> ADP + Orthophosphate + UDP-N-acetyl-alpha-D-muramoyl-L-alanyl-L-glutamate (R12272, EC 6.3.2.53). Catalysed by UDP-N-acetylmuramoyl-L-alanine---L-glutamate ligase: ID554_25220.
- UDP-N-acetyl-alpha-D-muramoyl-L-alanyl-L-glutamate => UDP-N-acetylmuramoyl-L-alanyl-D-glutamate. ATP + UDP-N-acetyl-alpha-D-muramoyl-L-alanyl-L-glutamate + H2O <=> AMP + Diphosphate + UDP-N-acetylmuramoyl-L-alanyl-D-glutamate (R12271, EC 5.1.1.23). Catalysed by UDP-N-acetyl-alpha-D-muramoyl-L-alanyl-L-glutamate epimerase: ID554_25215.
- UDP-N-acetyl-3-(1-carboxyvinyl)-D-glucosamine => UDP-N-acetylmuramate. UDP-N-acetylmuramate + NADP+ <=> UDP-N-acetyl-3-(1-carboxyvinyl)-D-glucosamine + NADPH + H+ (R03192, EC 1.3.1.98). Catalysed by UDP-N-acetylmuramate dehydrogenase: ID554_18325.
- D-Alanine <=> D-Alanyl-D-alanine. ATP + 2 D-Alanine <=> ADP + Orthophosphate + D-Alanyl-D-alanine (R01150, EC 6.3.2.4). Catalysed by D-alanine-D-alanine ligase: ID554_05205, ID554_13745.
- di-trans,poly-cis-Undecaprenyl diphosphate => di-trans,poly-cis-Undecaprenyl phosphate. di-trans,poly-cis-Undecaprenyl diphosphate + H2O <=> di-trans,poly-cis-Undecaprenyl phosphate + Orthophosphate (R05627, EC 3.6.1.27). Catalysed by undecaprenyl-diphosphatase: ID554_00895; undecaprenyl-diphosphatase: ID554_03695.

Other genes on the map:
- ID554_24005: penicillin-binding protein 2 [K03587; EC 3.4.16.4]
- ID554_14140: penicillin-binding protein 2 [K05364]
- ID554_29285: D-alanyl-D-alanine carboxypeptidase [K07258; EC 3.4.16.4]
- ID554_29290: D-alanyl-D-alanine carboxypeptidase [K07258; EC 3.4.16.4]
- dacB (ID554_17195): D-alanyl-D-alanine carboxypeptidase/D-alanyl-D-alanine-endopeptidase [K07259; EC 3.4.16.4, 3.4.21.-]
